Organism: Durio zibethinus
Source: MapMan bin assignment (PLAZA 5.0)

Genes assigned to this bin (2):
- Duzib133G1336
- Duzib211G0558

MapMan bin: Cell wall organisation > hemicellulose > xyloglucan > biosynthesis > 1,2-beta-galactosyltransferase (MUR3)
Identifier: 21.2.1.1.3
Parent bin: Cell wall organisation > hemicellulose > xyloglucan > biosynthesis
